A KEGG organism pathway
Organism: Thermoplasma acidophilum (Prokaryotes > Archaea > Thermoplasmatota > Thermoplasma)
Projected from a reference pathway through KEGG orthologs, so not all of it need apply to this organism.

## Reaction sequence 1
(1) D-Fructose 6-phosphate <=> D-Mannose 6-phosphate. D-Mannose 6-phosphate <=> D-Fructose 6-phosphate (R00772, EC 5.3.1.8). Catalysed by glucose/mannose-6-phosphate isomerase: Ta1419.
(2) D-Mannose 6-phosphate <=> D-Mannose 1-phosphate (R01818, EC 5.4.2.8). Catalysed by phosphomannomutase / phosphoglucomutase: Ta0568.
(3) D-Mannose 1-phosphate <=> GDP-mannose. GTP + D-Mannose 1-phosphate <=> Diphosphate + GDP-mannose (R00885, EC 2.7.7.13). Catalysed by mannose-1-phosphate guanylyltransferase: Ta1486.

## Reaction sequence 2 (genes listed for only part of it)
(1) alpha-D-Glucose => alpha-D-Glucose 6-phosphate. ATP + alpha-D-Glucose <=> ADP + alpha-D-Glucose 6-phosphate (R01786, EC 2.7.1.2). Catalysed by glucokinase: Ta0825.
(2) alpha-D-Glucose 6-phosphate <=> D-Glucose 1-phosphate. D-Glucose 1-phosphate <=> alpha-D-Glucose 6-phosphate (R00959, EC 5.4.2.2). Catalysed by phosphomannomutase / phosphoglucomutase: Ta0568.
(3) D-Glucose 1-phosphate <=> UDP-glucose. Reaction R00289. No gene is listed for this step.

## Further reactions
  D-Fructose 6-phosphate => D-Glucosamine 6-phosphate. L-Glutamine + D-Fructose 6-phosphate <=> L-Glutamate + D-Glucosamine 6-phosphate (R00768, EC 2.6.1.16). Catalysed by glutamine---fructose-6-phosphate transaminase (isomerizing): Ta0479.
  UDP-glucose <=> UDP-alpha-D-galactose (R00291, EC 5.1.3.2). Catalysed by UDP-glucose 4-epimerase: Ta0011, Ta0343.
  alpha-D-Glucose 6-phosphate <=> beta-D-Fructose 6-phosphate (R02740, EC 5.3.1.9). Catalysed by glucose/mannose-6-phosphate isomerase: Ta1419.
  alpha-D-Glucose 6-phosphate <=> D-Fructose 6-phosphate (R13199, EC 5.3.1.9). Catalysed by glucose/mannose-6-phosphate isomerase: Ta1419.
  UDP-glucose => UDP-6-sulfoquinovose. UDP-glucose + Sulfite <=> UDP-6-sulfoquinovose + H2O (R05775, EC 3.13.1.1). Catalysed by UDP-sulfoquinovose synthase: Ta1073.

Name of this pathway: Amino sugar and nucleotide sugar metabolism - Thermoplasma acidophilum
KEGG pathway tac00520
Class: Metabolism > Glycan biosynthesis and metabolism

## Modules complete in this genome
  GDP-Man biosynthesis, Fru-6P => GDP-Man (M01000)
